TNFR2 non-canonical NF-kB pathway

Organism: Saccharomyces cerevisiae
Source: Reactome R-SCE-5668541; GO: tumor necrosis factor-mediated signaling pathway (GO:0033209)

Inferred computationally, by protein orthology, from the curated human pathway; names of forms and residue numbers follow that pathway's proteins.

References, PMID: 24432023, 17047224, 19680262, 20489699, 24298274, 21173796, 21232019, 22017430

Parent pathway: Cytokine Signaling in Immune system
Child pathways:
- NIK-->noncanonical NF-kB signaling

Steps:

(1) 26Sproteasome degrades K48polyUb-NIK
Inputs: K48polyUb-NIK (BCK1)
Takes place in: cytosol
Catalysed by: 26S proteasome, endopeptidase activity
Where:
  K48polyUb-NIK (BCK1): with ubiquitinylated lysine
  26S proteasome = complex of 20S core particle, 19S regulatory particle
  20S core particle = complex of 2 20S CP inner ring, 2 20S CP outer ring
  20S CP inner ring = complex of Ghost homologue of PSMB1, PUP3, PSMB5 (PRE2), PRE4(46-264), PUP1(44-277), PRE1, PRE3(35-239)
  20S CP outer ring = complex of PRE9, PRE10, PRE5, SCL1, PRE6, PUP2, PRE8
  19S regulatory particle = complex of 19S RP lid, 19S RP base
  19S RP lid = complex of RPN12, 19S RP lid particle 2
  19S RP lid particle 2 = complex of 19S RP lid particle 3, 19S RP Lid Module 1
  19S RP lid particle 3 = complex of RPN3, RPN7, Ghost homologue of SEM1
  19S RP Lid Module 1 = complex of RPN6, PSMD7:PSMD12:PSMD13:PSMD14
  PSMD7:PSMD12:PSMD13:PSMD14 = complex of RPN8, RPN9, PSMD14 (RPN11), RPN5
  19S RP base = complex of Ghost homologue of ADRM1, PSMC4:PSMC5, PSMC3:PSMC6, RPN2, PSMC2:PSMC1:PSMD2
  PSMC4:PSMC5 = complex of PSMC4 (RPT3), PSMC5 (RPT6)
  PSMC3:PSMC6 = complex of PSMC6 (RPT4), PSMC3 (RPT5)
  PSMC2:PSMC1:PSMD2 = complex of RPN1, PSMC2:PSMC1
  PSMC2:PSMC1 = complex of PSMC2 (RPT1), PSMC1 (RPT2)
References, PMID: 10797013, 18997794

Members (sub-pathways included) (30): BCK1, PRE1, PRE10, PRE2, PRE3, PRE4, PRE5, PRE6, PRE8, PRE9, PUP1, PUP2, PUP3, RPN1, RPN11, RPN12, RPN2, RPN3, RPN5, RPN6, RPN7, RPN8, RPN9, RPT1, RPT2, RPT3, RPT4, RPT5, RPT6, SCL1